Predicted complex PET130-RPM2-RRG1-RRG8
Organism: Saccharomyces cerevisiae S288C
Complex Portal accession: CPX-26813

Components:
1. PET130 (Protein PET130, UniProt P47065)
2. RPM2 (Ribonuclease P protein component, mitochondrial, UniProt Q02773)
3. RRG8 (Required for respiratory growth protein 8, mitochondrial, UniProt Q06109)
4. RRG1 (Required for respiratory growth protein 1, mitochondrial, UniProt Q12167)

Evidence: machine learning method evidence used in automatic assertion (ECO:0008004)